EMBL GEMs Mycobacterium terrae CIP 104321: Fatty Acid Degradation
Organism: Mycobacterium terrae CIP 104321
3 reactions and 9 genes.
The model file names no subsystems; reactions are grouped by the subsystem or pathway that their identifiers have in BiGG, VMH, KEGG or MetaCyc, so a group may be only a fragment of its pathway.

reaction | equation | compartment | EC | gene rule | PMID
Acyl-CoA dehydrogenase (butanoyl-CoA) | Crotonoyl-CoA + H+ + NADH → Butanoyl-CoA + NAD+ | cytosol | 1.3.99.2 | WP_085259588.1 or WP_085260111.1 or WP_085260213.1 or WP_085261395.1 or WP_085261485.1 | -
Acyl-CoA dehydrogenase (hexanoyl-CoA) | H+ + Trans-Hex-2-enoyl-CoA + NADH → Hexanoyl-CoA (n-C6:0CoA) + NAD+ | cytosol | 1.3.1.44 | WP_085260111.1 or WP_085261395.1 or WP_085261485.1 | -
Fatty acid  CoA ligase  tetradecanoate | ATP + CoA + Tetradecanoate (n-C14:0) → AMP + Diphosphate + Tetradecanoyl-CoA (n-C14:0CoA) | cytosol | - | WP_085260210.1 or WP_085260588.1 or WP_085261477.1 or WP_085262237.1 | -